A KEGG organism pathway
Organism: Shewanella halifaxensis (Prokaryotes > Bacteria > other Gammaproteobacteria > Shewanella)
Genes are placed on KEGG's reference pathway by orthology. The organism may not use every step.

[Reaction sequence 1 (genes listed for only part of it)]
1) D-Mannose => D-Mannose 6-phosphate. Reaction R01326. No gene is listed for this step.
2) D-Mannose 6-phosphate <=> D-Mannose 1-phosphate (R01818, EC 5.4.2.8). Catalysed by phosphomannomutase: Shal_2810.
3) D-Mannose 1-phosphate => GDP-mannose. GTP + D-Mannose 1-phosphate <=> Diphosphate + GDP-mannose (R00885, EC 2.7.7.13). Catalysed by mannose-1-phosphate guanylyltransferase: Shal_3989.

[Further reactions]
  D-Fructose => D-Fructose 6-phosphate. ATP + D-Fructose <=> ADP + D-Fructose 6-phosphate (R00760, EC 2.7.1.4). Catalysed by fructokinase: Shal_1524.
  D-Fructose 1,6-bisphosphate => D-Fructose 6-phosphate. D-Fructose 1,6-bisphosphate + H2O <=> D-Fructose 6-phosphate + Orthophosphate (R00762, EC 3.1.3.11). Catalysed by fructose-1,6-bisphosphatase I: Shal_0784.
  D-Fructose 1,6-bisphosphate <=> D-Glyceraldehyde 3-phosphate. D-Fructose 1,6-bisphosphate <=> Glycerone phosphate + D-Glyceraldehyde 3-phosphate (R01068, EC 4.1.2.13). Catalysed by fructose-bisphosphate aldolase, class II: Shal_0847.
  D-Glyceraldehyde 3-phosphate <=> Glycerone phosphate (R01015, EC 5.3.1.1). Catalysed by triosephosphate isomerase (TIM): Shal_3151.
  D-Fructose 1-phosphate <=> Glycerone phosphate + D-Glyceraldehyde (R02568, EC 4.1.2.13). Catalysed by fructose-bisphosphate aldolase, class II: Shal_0847.
  L-Rhamnonate => 2-Dehydro-3-deoxy-L-rhamnonate. L-Rhamnonate <=> 2-Dehydro-3-deoxy-L-rhamnonate + H2O (R03774, EC 4.2.1.90). Catalysed by L-rhamnonate dehydratase: Shal_3317.
  D-Mannitol 1-phosphate <=> Mannitol. D-Mannitol 1-phosphate + H2O <=> Mannitol + Orthophosphate (R02167, EC 3.1.3.22). Catalysed by mannitol-1-/sugar-/sorbitol-6-/2-deoxyglucose-6-phosphatase: Shal_0481.

Name of this pathway: Fructose and mannose metabolism - Shewanella halifaxensis
KEGG pathway shl00051
Class: Metabolism > Carbohydrate metabolism
